Organism: Davidia involucrata
Source: MapMan bin assignment (PLAZA 5.0)

Genes assigned to this bin (2):
- Dinv22285
- Dinv40732

MapMan bin: RNA processing > mRNA silencing > miRNA pathway > pri-miRNA-DCL1 association factor (DAWDLE)
Identifier: 16.9.2.2
Parent bin: RNA processing > mRNA silencing > miRNA pathway
